Organism: Corynebacterium poyangense. Proteins placed by automatic annotation (unreviewed entries).

Sub-pathway: S-adenosyl-L-methionine from L-methionine
Step 1 of 1: methionine adenosyltransferase (EC 2.5.1.6). Genes: metK (GP475_06295, A0A7H0SP18)
  L-methionine + ATP + H2O = S-adenosyl-L-methionine + phosphate + diphosphate [RHEA:21080]

Pathway: S-adenosyl-L-methionine biosynthesis (amino-acid biosynthesis) in Corynebacterium poyangense.
